A KEGG organism pathway
Organism: Erwinia sorbitola (Prokaryotes > Bacteria > Enterobacteria > Erwinia)
The steps and any description are KEGG's general ones. This genome's genes are matched to them by orthology.

Reactions
- 5-Aminopentanoate <=> 5-Oxopentanoate. 5-Aminopentanoate + 2-Oxoglutarate <=> 5-Oxopentanoate + L-Glutamate (R02274, EC 2.6.1.48). Catalysed by 4-aminobutyrate aminotransferase / (S)-3-amino-2-methylpropionate transaminase / 5-aminovalerate transaminase: gabT (GN242_08300), GN242_08410.
- 5-Oxopentanoate <=> Glutarate. 5-Oxopentanoate + NAD+ + H2O <=> Glutarate + NADH + H+ (R02401, EC 1.2.1.20). Catalysed by succinate-semialdehyde dehydrogenase / glutarate-semialdehyde dehydrogenase: GN242_08240, GN242_10085, GN242_13310.
- Crotonoyl-CoA => (S)-3-Hydroxybutanoyl-CoA. (S)-3-Hydroxybutanoyl-CoA <=> Crotonoyl-CoA + H2O (R03026, EC 4.2.1.17). Catalysed by 3-hydroxyacyl-CoA dehydrogenase / enoyl-CoA hydratase / 3-hydroxybutyryl-CoA epimerase: fadJ (GN242_06065); 3-hydroxyacyl-CoA dehydrogenase / enoyl-CoA hydratase / 3-hydroxybutyryl-CoA epimerase / enoyl-CoA isomerase: fadB (GN242_19885).
- (S)-3-Hydroxybutanoyl-CoA <=> Acetoacetyl-CoA. (S)-3-Hydroxybutanoyl-CoA + NAD+ <=> Acetoacetyl-CoA + NADH + H+ (R01975, EC 1.1.1.35). Catalysed by 3-hydroxyacyl-CoA dehydrogenase / enoyl-CoA hydratase / 3-hydroxybutyryl-CoA epimerase: fadJ; 3-hydroxyacyl-CoA dehydrogenase / enoyl-CoA hydratase / 3-hydroxybutyryl-CoA epimerase / enoyl-CoA isomerase: fadB.
- Acetoacetyl-CoA => Acetyl-CoA. 2 Acetyl-CoA <=> CoA + Acetoacetyl-CoA (R00238, EC 2.3.1.9). Catalysed by acetyl-CoA C-acetyltransferase: GN242_17420, GN242_20825.
- 2-Oxoadipate => (R)-2-Hydroxyglutarate. 2-Oxoadipate + Oxygen <=> (R)-2-Hydroxyglutarate + CO2 (R13011, EC 1.13.11.93). Catalysed by 2-oxoadipate dioxygenase/decarboxylase: GN242_19140.
- (R)-2-Hydroxyglutarate <=> 2-Oxoglutarate (R13036, EC 1.1.-.-). Catalysed by (R)-2-hydroxyglutarate dehydrogenase: GN242_09120.
- [Dihydrolipoyllysine-residue succinyltransferase] S-glutaryldihydrolipoyllysine => Glutaryl-CoA. Glutaryl-CoA + Enzyme N6-(dihydrolipoyl)lysine <=> CoA + [Dihydrolipoyllysine-residue succinyltransferase] S-glutaryldihydrolipoyllysine (R02571, EC 2.3.1.61). Catalysed by 2-oxoglutarate dehydrogenase E2 component (dihydrolipoamide succinyltransferase): odhB (GN242_14615).
- Enzyme N6-(dihydrolipoyl)lysine => Enzyme N6-(lipoyl)lysine. Enzyme N6-(dihydrolipoyl)lysine + NAD+ <=> Enzyme N6-(lipoyl)lysine + NADH + H+ (R07618, EC 1.8.1.4). Catalysed by dihydrolipoyl dehydrogenase: lpdA (GN242_17460).
- L-Lysine => Cadaverine. L-Lysine <=> Cadaverine + CO2 (R00462, EC 4.1.1.18). Catalysed by lysine decarboxylase: ldcC (GN242_17040).
- 4-Trimethylammoniobutanal => 4-Trimethylammoniobutanoate. 4-Trimethylammoniobutanal + NAD+ + H2O <=> 4-Trimethylammoniobutanoate + NADH + H+ (R03283, EC 1.2.1.3). Catalysed by aldehyde dehydrogenase (NAD+): GN242_08245.

This pathway is Lysine degradation - Erwinia sorbitola.
KEGG pathway erwi00310
Class: Metabolism > Amino acid metabolism
